# Cc11_g11290 targets

Organism: Coffea canephora
Source: PlantRegMap
Method: promoter scan with the factor's binding motif, no further support

Genes with the motif in their promoter (533):
Cc00_g00450, Cc00_g00580, Cc00_g01010, Cc00_g01550, Cc00_g01650, Cc00_g02180, Cc00_g02350, Cc00_g02700, Cc00_g02740, Cc00_g03700, Cc00_g03940, Cc00_g04040, Cc00_g05520, Cc00_g05960, Cc00_g07310, Cc00_g07840, Cc00_g08000, Cc00_g08070, Cc00_g08080, Cc00_g08640, Cc00_g08850, Cc00_g09520, Cc00_g10360, Cc00_g10760, Cc00_g11110,
Cc00_g11120, Cc00_g11130, Cc00_g11160, Cc00_g11390, Cc00_g13090, Cc00_g13110, Cc00_g13210, Cc00_g15790, Cc00_g15930, Cc00_g16110, Cc00_g16750, Cc00_g17110, Cc00_g18540, Cc00_g19350, Cc00_g19560, Cc00_g20590, Cc00_g20700, Cc00_g20750, Cc00_g22260, Cc00_g22320, Cc00_g22600, Cc00_g22690, Cc00_g23080, Cc00_g23090, Cc00_g24760,
Cc00_g24900, Cc00_g26730, Cc00_g26810, Cc00_g27420, Cc00_g27990, Cc00_g28570, Cc00_g29090, Cc00_g29890, Cc00_g30070, Cc00_g30450, Cc00_g30810, Cc00_g31450, Cc00_g31610, Cc00_g31810, Cc00_g32030, Cc00_g33030, Cc00_g33260, Cc00_g34060, Cc00_g34860, Cc00_g36030, Cc01_g01530, Cc01_g02240, Cc01_g02670, Cc01_g03040, Cc01_g03290,
Cc01_g04260, Cc01_g04760, Cc01_g05290, Cc01_g05330, Cc01_g05480, Cc01_g05700, Cc01_g06080, Cc01_g06130, Cc01_g06570, Cc01_g07340, Cc01_g07540, Cc01_g08380, Cc01_g09050, Cc01_g09890, Cc01_g11370, Cc01_g12050, Cc01_g12230, Cc01_g12510, Cc01_g13230, Cc01_g13450, Cc01_g13900, Cc01_g13950, Cc01_g14150, Cc01_g14160, Cc01_g14200,
Cc01_g14220, Cc01_g14470, Cc01_g15000, Cc01_g15690, Cc01_g16420, Cc01_g16620, Cc01_g16790, Cc01_g16880, Cc01_g16970, Cc01_g17320, Cc01_g17760, Cc01_g17860, Cc01_g17950, Cc01_g18370, Cc01_g20260, Cc01_g20450, Cc01_g20630, Cc01_g20780, Cc01_g21240, Cc01_g21560, Cc02_g00570, Cc02_g01190, Cc02_g01260, Cc02_g01290, Cc02_g01610,
Cc02_g01940, Cc02_g02070, Cc02_g03770, Cc02_g05970, Cc02_g06030, Cc02_g06430, Cc02_g06540, Cc02_g06930, Cc02_g07060, Cc02_g07070, Cc02_g07680, Cc02_g07710, Cc02_g08120, Cc02_g08280, Cc02_g08670, Cc02_g09560, Cc02_g09570, Cc02_g09760, Cc02_g10300, Cc02_g10550, Cc02_g10830, Cc02_g11210, Cc02_g11240, Cc02_g11320, Cc02_g12010,
Cc02_g12440, Cc02_g13290, Cc02_g13430, Cc02_g13570, Cc02_g13920, Cc02_g14470, Cc02_g15030, Cc02_g15070, Cc02_g15160, Cc02_g15630, Cc02_g16370, Cc02_g16400, Cc02_g16690, Cc02_g17630, Cc02_g18090, Cc02_g18100, Cc02_g18660, Cc02_g19460, Cc02_g20080, Cc02_g20300, Cc02_g20410, Cc02_g20580, Cc02_g20750, Cc02_g20770, Cc02_g20980,
Cc02_g22380, Cc02_g23250, Cc02_g24440, Cc02_g24490, Cc02_g24620, Cc02_g24630, Cc02_g26290, Cc02_g26590, Cc02_g28160, Cc02_g28300, Cc02_g28310, Cc02_g29230, Cc02_g29980, Cc02_g31340, Cc02_g32770, Cc02_g32910, Cc02_g34920, Cc02_g39300, Cc02_g39700, Cc02_g39980, Cc02_g39990, Cc03_g00730, Cc03_g02060, Cc03_g03350, Cc03_g03410,
Cc03_g03790, Cc03_g04080, Cc03_g05380, Cc03_g05610, Cc03_g07060, Cc03_g07410, Cc03_g08290, Cc03_g09510, Cc03_g09790, Cc03_g10580, Cc03_g10920, Cc03_g11340, Cc03_g11440, Cc03_g12290, Cc03_g13440, Cc03_g13660, Cc03_g14000, Cc03_g14460, Cc03_g14950, Cc03_g15960, Cc04_g01040, Cc04_g01120, Cc04_g01710, Cc04_g02580, Cc04_g03090,
Cc04_g03170, Cc04_g03840, Cc04_g03940, Cc04_g03990, Cc04_g04270, Cc04_g04330, Cc04_g04600, Cc04_g05030, Cc04_g05090, Cc04_g05290, Cc04_g07040, Cc04_g07070, Cc04_g07390, Cc04_g07650, Cc04_g07830, Cc04_g07970, Cc04_g08710, Cc04_g09430, Cc04_g09440, Cc04_g09510, Cc04_g10030, Cc04_g10180, Cc04_g10670, Cc04_g11010, Cc04_g11620,
Cc04_g11730, Cc04_g11820, Cc04_g13450, Cc04_g13960, Cc04_g14990, Cc04_g15530, Cc04_g16130, Cc04_g16350, Cc04_g16510, Cc04_g16930, Cc05_g01000, Cc05_g01900, Cc05_g02520, Cc05_g02790, Cc05_g04000, Cc05_g04120, Cc05_g04140, Cc05_g04160, Cc05_g04180, Cc05_g04200, Cc05_g04220, Cc05_g04350, Cc05_g04780, Cc05_g05350, Cc05_g05510,
Cc05_g06320, Cc05_g07700, Cc05_g07770, Cc05_g07990, Cc05_g08240, Cc05_g08540, Cc05_g08780, Cc05_g10820, Cc05_g10960, Cc05_g11320, Cc05_g11330, Cc05_g11650, Cc05_g11870, Cc05_g11940, Cc05_g13310, Cc05_g13830, Cc05_g14130, Cc05_g14160, Cc05_g14900, Cc05_g15510, Cc05_g15620, Cc05_g16610, Cc06_g00570, Cc06_g00940, Cc06_g01570,
Cc06_g01630, Cc06_g01960, Cc06_g02040, Cc06_g03060, Cc06_g03380, Cc06_g03460, Cc06_g04650, Cc06_g04740, Cc06_g05780, Cc06_g05790, Cc06_g06130, Cc06_g06840, Cc06_g07640, Cc06_g07860, Cc06_g07900, Cc06_g07950, Cc06_g08100, Cc06_g08350, Cc06_g08680, Cc06_g08870, Cc06_g09230, Cc06_g09380, Cc06_g09470, Cc06_g09590, Cc06_g09660,
Cc06_g09870, Cc06_g10120, Cc06_g10250, Cc06_g10580, Cc06_g10590, Cc06_g11410, Cc06_g11930, Cc06_g11940, Cc06_g12660, Cc06_g14670, Cc06_g14950, Cc06_g15130, Cc06_g15340, Cc06_g15750, Cc06_g17420, Cc06_g17660, Cc06_g18360, Cc06_g18870, Cc06_g19270, Cc06_g20730, Cc06_g21490, Cc06_g21500, Cc06_g22150, Cc06_g22740, Cc07_g00390,
Cc07_g00660, Cc07_g00930, Cc07_g01080, Cc07_g02110, Cc07_g02210, Cc07_g02250, Cc07_g03470, Cc07_g03670, Cc07_g04040, Cc07_g05020, Cc07_g05070, Cc07_g05310, Cc07_g05330, Cc07_g05340, Cc07_g06480, Cc07_g07000, Cc07_g07710, Cc07_g07840, Cc07_g08430, Cc07_g09000, Cc07_g09340, Cc07_g09590, Cc07_g10030, Cc07_g10400, Cc07_g11260,
Cc07_g11510, Cc07_g11830, Cc07_g12690, Cc07_g12820, Cc07_g13500, Cc07_g13670, Cc07_g13960, Cc07_g14200, Cc07_g14420, Cc07_g14920, Cc07_g15830, Cc07_g16010, Cc07_g16240, Cc07_g16260, Cc07_g16840, Cc07_g17600, Cc07_g17980, Cc07_g18450, Cc07_g18860, Cc07_g19290, Cc07_g19490, Cc07_g19590, Cc07_g20260, Cc08_g00140, Cc08_g00860,
Cc08_g00870, Cc08_g01700, Cc08_g02000, Cc08_g02550, Cc08_g02850, Cc08_g02870, Cc08_g02880, Cc08_g03950, Cc08_g04680, Cc08_g05730, Cc08_g05770, Cc08_g06800, Cc08_g06860, Cc08_g06890, Cc08_g07190, Cc08_g07670, Cc08_g07740, Cc08_g07970, Cc08_g08160, Cc08_g08300, Cc08_g08510, Cc08_g09010, Cc08_g09040, Cc08_g09840, Cc08_g11480,
Cc08_g11600, Cc08_g12140, Cc08_g12200, Cc08_g12550, Cc08_g12820, Cc08_g12890, Cc08_g13520, Cc08_g13660, Cc08_g13830, Cc08_g14680, Cc08_g15320, Cc08_g15480, Cc08_g15500, Cc08_g16210, Cc08_g16450, Cc08_g16830, Cc09_g00320, Cc09_g00410, Cc09_g01260, Cc09_g01440, Cc09_g01560, Cc09_g01580, Cc09_g01780, Cc09_g01880, Cc09_g02230,
Cc09_g02330, Cc09_g02550, Cc09_g02830, Cc09_g03130, Cc09_g04780, Cc09_g04840, Cc09_g04880, Cc09_g05270, Cc09_g05600, Cc09_g05700, Cc09_g05730, Cc09_g06240, Cc09_g06810, Cc09_g06980, Cc09_g08460, Cc09_g08960, Cc09_g09730, Cc09_g10280, Cc10_g00430, Cc10_g00460, Cc10_g01110, Cc10_g01120, Cc10_g01220, Cc10_g01410, Cc10_g01480,
Cc10_g01970, Cc10_g02070, Cc10_g03100, Cc10_g04110, Cc10_g04480, Cc10_g04490, Cc10_g04720, Cc10_g06500, Cc10_g06930, Cc10_g07330, Cc10_g08400, Cc10_g09340, Cc10_g09360, Cc10_g09520, Cc10_g10450, Cc10_g11320, Cc10_g12200, Cc10_g12370, Cc10_g14600, Cc10_g15350, Cc10_g15500, Cc10_g15760, Cc10_g15870, Cc10_g16100, Cc10_g16210,
Cc10_g16360, Cc11_g00030, Cc11_g01210, Cc11_g01410, Cc11_g02370, Cc11_g03540, Cc11_g04220, Cc11_g04600, Cc11_g04880, Cc11_g05030, Cc11_g05320, Cc11_g05770, Cc11_g08210, Cc11_g09240, Cc11_g09340, Cc11_g09540, Cc11_g09600, Cc11_g09850, Cc11_g10930, Cc11_g12040, Cc11_g12760, Cc11_g12870, Cc11_g12880, Cc11_g12940, Cc11_g13580,
Cc11_g13870, Cc11_g14270, Cc11_g14690, Cc11_g14900, Cc11_g15190, Cc11_g15980, Cc11_g16240, Cc11_g17010
